MapMan bin: Protein biosynthesis > translation elongation > eEF1 aminoacyl-tRNA binding factor activity
Species: Punica granatum
Database: MapMan bin assignment (PLAZA 5.0)
Identifier: 17.5.1
Parent bin: Protein biosynthesis > translation elongation
Child terms with annotated genes: Protein biosynthesis > translation elongation > eEF1 aminoacyl-tRNA binding factor activity > aminoacyl-tRNA binding factor (eEF1A) (7); Protein biosynthesis > translation elongation > eEF1 aminoacyl-tRNA binding factor activity > eEF1B eEF1A-GDP-recycling complex (3)

Protein biosynthesis > translation elongation > eEF1 aminoacyl-tRNA binding factor activity > aminoacyl-tRNA binding factor (eEF1A) (7):
- PGR044G0635
- PGR044G0524
- PGR142G3658
- PGR142G2494
- PGR142G3227
- PGR044G0520
- PGR044G1091

Protein biosynthesis > translation elongation > eEF1 aminoacyl-tRNA binding factor activity > eEF1B eEF1A-GDP-recycling complex (3):
PGR119G1342 PGR142G1883 PGR142G2139
